MapMan bin: Photosynthesis > photophosphorylation > photosystem II > assembly > assembly factor (RBD1)
Species: Marchantia polymorpha
Database: MapMan bin assignment (PLAZA 5.0)
Identifier: 1.1.1.3.15
Parent bin: Photosynthesis > photophosphorylation > photosystem II > assembly

Genes assigned to this bin (1):
- Mapoly0032s0089
